Phospholipid metabolism in Halopseudomonas xinjiangensis

Class: Lipid metabolism. Proteins placed by automatic annotation (unreviewed entries).

Member: acyl phosphate:glycerol-3-phosphate acyltransferase (EC 2.3.1.275). Genes: plsY (SAMN05216421_3348, A0A1H1Z1G5)
  an acyl phosphate + sn-glycerol 3-phosphate = a 1-acyl-sn-glycero-3-phosphate + phosphate [RHEA:34075]
Member: phosphate acyltransferase (EC 2.3.1.274). Genes: plsX (SAMN05216421_1381, A0A1H1RKE8)
  a fatty acyl-[ACP] + phosphate = an acyl phosphate + holo-[ACP] [RHEA:42292]
